Thiamine metabolism - Sulfurimonas lithotrophica
KEGG pathway sulg00730
Organism: Sulfurimonas lithotrophica (Prokaryotes > Bacteria > Campylobacterota > Sulfurimonas)
The steps and any description are KEGG's general ones. This genome's genes are matched to them by orthology.
Class: Metabolism > Metabolism of cofactors and vitamins

## Thiamine biosynthesis, archaea, AIR (+ NAD+) => TMP/TPP (module M00896, partly present)
Step 1: Glycine + NAD+ => ADP-5-ethyl-4-methylthiazole-2-carboxylate. Reaction R12026. No gene is listed for this step.
Step 2: ADP-5-ethyl-4-methylthiazole-2-carboxylate => 2-(2-Carboxy-4-methylthiazol-5-yl)ethyl phosphate. Reaction R10711. No gene is listed for this step.
Step 3: New starting compound: Aminoimidazole ribotide => 4-Amino-2-methyl-5-(phosphooxymethyl)pyrimidine. Aminoimidazole ribotide + S-Adenosyl-L-methionine <=> 4-Amino-2-methyl-5-(phosphooxymethyl)pyrimidine + 5'-Deoxyadenosine + L-Methionine + Formate + CO (R03472, EC 4.1.99.17). Catalysed by phosphomethylpyrimidine synthase: thiC (FJR48_03625).
Step 4: 4-Amino-2-methyl-5-(phosphooxymethyl)pyrimidine => 4-Amino-5-hydroxymethyl-2-methylpyrimidine diphosphate. Reaction R04509. No gene is listed for this step.
Step 5: 4-Amino-5-hydroxymethyl-2-methylpyrimidine diphosphate + 2-(2-Carboxy-4-methylthiazol-5-yl)ethyl phosphate => Thiamin monophosphate. 4-Amino-5-hydroxymethyl-2-methylpyrimidine diphosphate + 2-(2-Carboxy-4-methylthiazol-5-yl)ethyl phosphate <=> Thiamin monophosphate + Diphosphate + CO2 (R10712, EC 2.5.1.3). Catalysed by thiamine-phosphate pyrophosphorylase: FJR48_06335, FJR48_06770.
Step 6: Thiamin monophosphate => Thiamin diphosphate. ATP + Thiamin monophosphate <=> ADP + Thiamin diphosphate (R00617, EC 2.7.4.16). Catalysed by thiamine-monophosphate kinase: FJR48_05580.

## Further reactions
* 1-Deoxy-D-xylulose 5-phosphate + Iminoglycine + Thiocarboxy-[sulfur-carrier protein] => 2-[(2R,5Z)-2-Carboxy-4-methylthiazol-5(2H)-ylidene]ethyl phosphate. 1-Deoxy-D-xylulose 5-phosphate + Iminoglycine + Thiocarboxy-[sulfur-carrier protein] <=> 2-[(2R,5Z)-2-Carboxy-4-methylthiazol-5(2H)-ylidene]ethyl phosphate + Sulfur-carrier protein + 2 H2O (R10247, EC 2.8.1.10). Catalysed by thiazole synthase: FJR48_01085.
* 4-Amino-5-hydroxymethyl-2-methylpyrimidine diphosphate + 4-Methyl-5-(2-phosphooxyethyl)thiazole => Thiamin monophosphate. 4-Amino-5-hydroxymethyl-2-methylpyrimidine diphosphate + 4-Methyl-5-(2-phosphooxyethyl)thiazole <=> Diphosphate + Thiamin monophosphate (R03223, EC 2.5.1.3). Catalysed by thiamine-phosphate pyrophosphorylase: FJR48_06335, FJR48_06770.
* Thiamin diphosphate => Thiamin triphosphate. Thiamin diphosphate + ADP <=> Thiamin triphosphate + AMP (R11319, EC 2.7.4.3). Catalysed by adenylate kinase: FJR48_05795, FJR48_06680.
* D-Glyceraldehyde 3-phosphate + Pyruvate => 1-Deoxy-D-xylulose 5-phosphate. Pyruvate + D-Glyceraldehyde 3-phosphate <=> 1-Deoxy-D-xylulose 5-phosphate + CO2 (R05636, EC 2.2.1.7). Catalysed by 1-deoxy-D-xylulose-5-phosphate synthase: FJR48_02770.
* [Enzyme]-cysteine + L-Cysteine => [Enzyme]-S-sulfanylcysteine. [Enzyme]-cysteine + L-Cysteine <=> [Enzyme]-S-sulfanylcysteine + L-Alanine (R07460, EC 2.8.1.7). Catalysed by cysteine desulfurase: nifS (FJR48_00430), nifS (FJR48_03335).
